Glycolysis in Breznakiella homolactica

Class: Carbohydrate degradation. Proteins placed by automatic annotation (unreviewed entries).

Sub-pathway: D-glyceraldehyde 3-phosphate and glycerone phosphate from D-glucose
Step 1 of 4: hexokinase (EC 2.7.1.1). Genes: JFL75_08330 (A0A7T8BAN5)
  D-fructose + ATP = D-fructose 6-phosphate + ADP + H(+) [RHEA:16125]
Step 2 of 4: glucose-6-phosphate isomerase (EC 5.3.1.9). Genes: pgi (JFL75_16890, A0A7T7XLN7)
  alpha-D-glucose 6-phosphate = beta-D-fructose 6-phosphate [RHEA:11816]
Step 3 of 4: diphosphate--fructose-6-phosphate 1-phosphotransferase (EC 2.7.1.90). Genes: pfp (JFL75_09790, A0A7T8BC89)
  beta-D-fructose 6-phosphate + diphosphate = beta-D-fructose 1,6-bisphosphate + phosphate + H(+) [RHEA:13613]
Step 3 of 4: 6-phosphofructokinase (EC 2.7.1.11). Genes: pfkA (JFL75_20525, A0A7T7XN29)
  beta-D-fructose 6-phosphate + ATP = beta-D-fructose 1,6-bisphosphate + ADP + H(+) [RHEA:16109]
Step 3 of 4: 6-phosphofructokinase (EC 2.7.1.11); diphosphate--fructose-6-phosphate 1-phosphotransferase (EC 2.7.1.90). Genes: pfkA (JFL75_02310, A0A7T7XNV9)
  beta-D-fructose 6-phosphate + ATP = beta-D-fructose 1,6-bisphosphate + ADP + H(+) [RHEA:16109]
  beta-D-fructose 6-phosphate + diphosphate = beta-D-fructose 1,6-bisphosphate + phosphate + H(+) [RHEA:13613]

Sub-pathway: D-glyceraldehyde 3-phosphate from glycerone phosphate
Step 1 of 1: triose-phosphate isomerase (EC 5.3.1.1). Genes: tpiA (JFL75_10030, A0A7T7XRN0)
  D-glyceraldehyde 3-phosphate = dihydroxyacetone phosphate [RHEA:18585]

Sub-pathway: pyruvate from D-glyceraldehyde 3-phosphate
Step 2 of 5: phosphoglycerate kinase (EC 2.7.2.3). Genes: pgk (JFL75_19810, A0A7T7XMV8), pgk (JFL75_10025, A0A7T7XRN8)
  (2R)-3-phosphoglycerate + ATP = (2R)-3-phospho-glyceroyl phosphate + ADP [RHEA:14801]
Step 3 of 5: phosphoglycerate mutase (2,3-diphosphoglycerate-dependent) (EC 5.4.2.11); phosphoglycerate mutase (2,3-diphosphoglycerate-independent) (EC 5.4.2.12). Genes: JFL75_08745 (A0A7T7XRA2), gpmA (JFL75_15190, A0A7T8B9A6)
  (2R)-2-phosphoglycerate = (2R)-3-phosphoglycerate [RHEA:15901]
Step 4 of 5: phosphopyruvate hydratase (EC 4.2.1.11). Genes: eno (JFL75_05755, A0A7T7XQA1)
  (2R)-2-phosphoglycerate = phosphoenolpyruvate + H2O [RHEA:10164]
Step 5 of 5: pyruvate kinase (EC 2.7.1.40). Genes: pyk (JFL75_09485, A0A7T7XRF0)
  pyruvate + ATP = phosphoenolpyruvate + ADP + H(+) [RHEA:18157]

Not placed at a step:
Other members. Genes: JFL75_16380 (A0A7T8B8D8)
